Organism: Acetobacterium woodii DSM 1030. Proteins placed by automatic annotation (unreviewed entries).

Sub-pathway: FMN from riboflavin (ATP route)
Step 1 of 1: riboflavin kinase (EC 2.7.1.26); FAD synthase (EC 2.7.7.2). Genes: ribC (Awo_c19490, H6LJX4)
  riboflavin + ATP = FMN + ADP + H(+) [RHEA:14357]
  FMN + ATP + H(+) = FAD + diphosphate [RHEA:17237]

Pathway: FMN biosynthesis (cofactor biosynthesis) in Acetobacterium woodii DSM 1030.
